Histidine metabolism - Candidatus Pantoea soli
KEGG pathway pdis00340
Organism: Candidatus Pantoea soli (Prokaryotes > Bacteria > Enterobacteria > Pantoea)
Derived from the reference map by orthology, which does not show that the pathway is active here.
Class: Metabolism > Amino acid metabolism

Histidine biosynthesis, PRPP => histidine (module M00026, complete in this genome):
1) 5-Phospho-alpha-D-ribose 1-diphosphate <=> 1-(5-Phospho-D-ribosyl)-ATP. 1-(5-Phospho-D-ribosyl)-ATP + Diphosphate <=> ATP + 5-Phospho-alpha-D-ribose 1-diphosphate (R01071, EC 2.4.2.17). Catalysed by ATP phosphoribosyltransferase: D8B20_10960.
2) 1-(5-Phospho-D-ribosyl)-ATP => Phosphoribosyl-AMP. 1-(5-Phospho-D-ribosyl)-ATP + H2O <=> Phosphoribosyl-AMP + Diphosphate (R04035, EC 3.6.1.31). Catalysed by phosphoribosyl-AMP cyclohydrolase / phosphoribosyl-ATP pyrophosphohydrolase: D8B20_10995.
3) Phosphoribosyl-AMP => 5-(5-Phospho-D-ribosylaminoformimino)-1-(5-phosphoribosyl)-imidazole-4-carboxamide. Phosphoribosyl-AMP + H2O <=> 5-(5-Phospho-D-ribosylaminoformimino)-1-(5-phosphoribosyl)-imidazole-4-carboxamide (R04037, EC 3.5.4.19). Catalysed by phosphoribosyl-AMP cyclohydrolase / phosphoribosyl-ATP pyrophosphohydrolase: D8B20_10995.
4) 5-(5-Phospho-D-ribosylaminoformimino)-1-(5-phosphoribosyl)-imidazole-4-carboxamide <=> N-(5'-Phospho-D-1'-ribulosylformimino)-5-amino-1-(5''-phospho-D-ribosyl)-4-imidazolecarboxamide (R04640, EC 5.3.1.16). Catalysed by phosphoribosylformimino-5-aminoimidazole carboxamide ribotide isomerase: hisA (D8B20_10985).
5) N-(5'-Phospho-D-1'-ribulosylformimino)-5-amino-1-(5''-phospho-D-ribosyl)-4-imidazolecarboxamide => D-erythro-1-(Imidazol-4-yl)glycerol 3-phosphate. N-(5'-Phospho-D-1'-ribulosylformimino)-5-amino-1-(5''-phospho-D-ribosyl)-4-imidazolecarboxamide + L-Glutamine <=> D-erythro-1-(Imidazol-4-yl)glycerol 3-phosphate + 1-(5'-Phosphoribosyl)-5-amino-4-imidazolecarboxamide + L-Glutamate (R04558, EC 4.3.2.10). Catalysed by imidazole glycerol-phosphate synthase subunit HisF: hisF (D8B20_10990); imidazole glycerol-phosphate synthase subunit HisH: hisH (D8B20_10980).
6) D-erythro-1-(Imidazol-4-yl)glycerol 3-phosphate => 3-(Imidazol-4-yl)-2-oxopropyl phosphate. D-erythro-1-(Imidazol-4-yl)glycerol 3-phosphate <=> 3-(Imidazol-4-yl)-2-oxopropyl phosphate + H2O (R03457, EC 4.2.1.19). Catalysed by imidazoleglycerol-phosphate dehydratase / histidinol-phosphatase: hisB (D8B20_10975).
7) 3-(Imidazol-4-yl)-2-oxopropyl phosphate <=> L-Histidinol phosphate. L-Histidinol phosphate + 2-Oxoglutarate <=> 3-(Imidazol-4-yl)-2-oxopropyl phosphate + L-Glutamate (R03243, EC 2.6.1.9). Catalysed by histidinol-phosphate aminotransferase: D8B20_10970.
8) L-Histidinol phosphate => L-Histidinol. L-Histidinol phosphate + H2O <=> L-Histidinol + Orthophosphate (R03013, EC 3.1.3.15). Catalysed by imidazoleglycerol-phosphate dehydratase / histidinol-phosphatase: hisB; histidinol-phosphatase: D8B20_06000.
9) L-Histidinol => L-Histidinal. L-Histidinol + NAD+ <=> L-Histidinal + NADH + H+ (R03012, EC 1.1.1.23). Catalysed by histidinol dehydrogenase: hisD (D8B20_10965).
10) L-Histidinal => L-Histidine. L-Histidinal + H2O + NAD+ <=> L-Histidine + NADH + H+ (R01163, EC 1.1.1.23). Catalysed by histidinol dehydrogenase: hisD.

Histidine degradation, histidine => N-formiminoglutamate => glutamate (module M00045, complete in this genome):
1) L-Histidine => Urocanate. L-Histidine <=> Urocanate + Ammonia (R01168, EC 4.3.1.3). Catalysed by histidine ammonia-lyase: hutH (D8B20_05805), D8B20_05855.
2) Urocanate => 4-Imidazolone-5-propanoate. 4-Imidazolone-5-propanoate <=> Urocanate + H2O (R02914, EC 4.2.1.49). Catalysed by urocanate hydratase: D8B20_05800.
3) 4-Imidazolone-5-propanoate => N-Formimino-L-glutamate. 4-Imidazolone-5-propanoate + H2O <=> N-Formimino-L-glutamate (R02288, EC 3.5.2.7). Catalysed by imidazolonepropionase: D8B20_05825.
4) N-Formimino-L-glutamate => N-Formyl-L-glutamate. N-Formimino-L-glutamate + H2O <=> N-Formyl-L-glutamate + Ammonia (R02286, EC 3.5.3.13). Catalysed by formimidoylglutamate deiminase: D8B20_05820.
5) N-Formyl-L-glutamate => L-Glutamate. N-Formyl-L-glutamate + H2O <=> Formate + L-Glutamate (R00525, EC 3.5.1.68). Catalysed by N-formylglutamate deformylase: hutG (D8B20_05830).

Further reactions:
* L-Glutamate + L-Cysteine => gamma-L-Glutamyl-L-cysteine. ATP + L-Glutamate + L-Cysteine <=> ADP + Orthophosphate + gamma-L-Glutamyl-L-cysteine (R00894, EC 6.3.2.2). Catalysed by glutamate---cysteine ligase: D8B20_13310.

Modules complete in this genome:
* Histidine biosynthesis, PRPP => histidine (M00026)
* Histidine degradation, histidine => N-formiminoglutamate => glutamate (M00045)
